IMP biosynthesis via de novo pathway in Vanilla planifolia

Class: Purine metabolism. Proteins placed by automatic annotation (unreviewed entries).

Sub-pathway: N(1)-(5-phospho-D-ribosyl)glycinamide from 5-phospho-alpha-D-ribose 1-diphosphate
Step 2 of 2: phosphoribosylamine--glycine ligase (EC 6.3.4.13). Genes: HPP92_026669 (A0A835PEL6), HPP92_001871 (A0A835RRG4)
  5-phospho-beta-D-ribosylamine + glycine + ATP = N(1)-(5-phospho-beta-D-ribosyl)glycinamide + ADP + phosphate + H(+) [RHEA:17453]

Sub-pathway: N(2)-formyl-N(1)-(5-phospho-D-ribosyl)glycinamide from N(1)-(5-phospho-D-ribosyl)glycinamide (10-formyl THF route)
Step 1 of 1: phosphoribosylglycinamide formyltransferase 1 (EC 2.1.2.2). Genes: HPP92_008146 (A0A835RBR1)
  N(1)-(5-phospho-beta-D-ribosyl)glycinamide + (6R)-10-formyltetrahydrofolate = N(2)-formyl-N(1)-(5-phospho-beta-D-ribosyl)glycinamide + (6S)-5,6,7,8-tetrahydrofolate + H(+) [RHEA:15053]

Sub-pathway: 5-amino-1-(5-phospho-D-ribosyl)imidazole from N(2)-formyl-N(1)-(5-phospho-D-ribosyl)glycinamide
Step 1 of 2: phosphoribosylformylglycinamidine synthase (EC 6.3.5.3). Genes: HPP92_005602 (A0A835V980)
  N(2)-formyl-N(1)-(5-phospho-beta-D-ribosyl)glycinamide + L-glutamine + ATP + H2O = 2-formamido-N(1)-(5-O-phospho-beta-D-ribosyl)acetamidine + L-glutamate + ADP + phosphate + H(+) [RHEA:17129]
Step 2 of 2: phosphoribosylformylglycinamidine cyclo-ligase (EC 6.3.3.1). Genes: HPP92_001922 (A0A835VHZ9)
  2-formamido-N(1)-(5-O-phospho-beta-D-ribosyl)acetamidine + ATP = 5-amino-1-(5-phospho-beta-D-ribosyl)imidazole + ADP + phosphate + H(+) [RHEA:23032]

Sub-pathway: 5-amino-1-(5-phospho-D-ribosyl)imidazole-4-carboxylate from 5-amino-1-(5-phospho-D-ribosyl)imidazole (carboxylase route)
Step 1 of 1: phosphoribosylaminoimidazole carboxylase (EC 4.1.1.21). Genes: HPP92_021777 (A0A835PW67)
  5-amino-1-(5-phospho-D-ribosyl)imidazole-4-carboxylate + H(+) = 5-amino-1-(5-phospho-beta-D-ribosyl)imidazole + CO2 [RHEA:10792]

Sub-pathway: 5-amino-1-(5-phospho-D-ribosyl)imidazole-4-carboxamide from 5-amino-1-(5-phospho-D-ribosyl)imidazole-4-carboxylate
Step 1 of 2: phosphoribosylaminoimidazolesuccinocarboxamide synthase (EC 6.3.2.6). Genes: HPP92_011797 (A0A835UYS7)
  5-amino-1-(5-phospho-D-ribosyl)imidazole-4-carboxylate + L-aspartate + ATP = (2S)-2-[5-amino-1-(5-phospho-beta-D-ribosyl)imidazole-4-carboxamido]succinate + ADP + phosphate + 2 H(+) [RHEA:22628]
Step 2 of 2: adenylosuccinate lyase (EC 4.3.2.2). Genes: HPP92_018291 (A0A835Q9M3)
  N(6)-(1,2-dicarboxyethyl)-AMP = fumarate + AMP [RHEA:16853]
  (2S)-2-[5-amino-1-(5-phospho-beta-D-ribosyl)imidazole-4-carboxamido]succinate = 5-amino-1-(5-phospho-beta-D-ribosyl)imidazole-4-carboxamide + fumarate [RHEA:23920]

Not placed at a step:
Other members. Genes: HPP92_009463 (A0A835RAM8)
